Roseitalea-porphyridii (paromita98/RECONSTRUCTION-OF-GENOME-SCALE-METABOLIC-MODEL): guanosine deoxyribonucleotides de novo biosynthesis II
Organism: Roseitalea porphyridii
17 reactions and 2 genes.

1. ATP:2'-deoxy-5-hydroxymethylcytidine-5'-diphosphate phosphotransferase (rxn00107_c0), EC 2.7.4.6
   ATP + 2'-Deoxy-5-hydroxymethylcytidine-5'-diphosphate <-> ADP + 2'-Deoxy-5-hydroxymethylcytidine-5'-triphosphate  (cytosol)
   Genes: NZ_CP036532_1_1356073_1356492
   KEGG R00139; MetaNetX MNXR106405

2. ATP:UDP phosphotransferase (rxn00117_c0), EC 2.7.4.6
   ATP + UDP <-> ADP + UTP  (cytosol)
   Genes: NZ_CP036532_1_1356073_1356492
   KEGG R00156; MetaNetX MNXR101935

3. ATP:GDP phosphotransferase (rxn00237_c0), EC 2.7.4.6
   ATP + GDP <-> ADP + GTP  (cytosol)
   Genes: NZ_CP036532_1_1356073_1356492
   KEGG R00330; MetaNetX MNXR96119

4. ATP:nucleoside-diphosphate phosphotransferase (rxn00238_c0), EC 2.7.4.6
   ATP + NDP <-> ADP + NTP  (cytosol)
   Genes: NZ_CP036532_1_1356073_1356492
   KEGG R00331; MetaNetX MNXR106478

5. ATP:CDP phosphotransferase (rxn00409_c0), EC 2.7.4.6
   ATP + CDP <-> ADP + CTP  (cytosol)
   Genes: NZ_CP036532_1_1356073_1356492
   KEGG R00570; MetaNetX MNXR101936

6. ATP:IDP phosphotransferase (rxn00515_c0), EC 2.7.4.6
   ATP + IDP <-> ADP + ITP  (cytosol)
   Genes: NZ_CP036532_1_1356073_1356492
   KEGG R00722; MetaNetX MNXR101941

7. ATP:dTDP phosphotransferase (rxn01512_c0), EC 2.7.4.6
   ATP + dTDP <-> ADP + TTP  (cytosol)
   Genes: NZ_CP036532_1_1356073_1356492
   KEGG R02093; MetaNetX MNXR101937

8. ATP:dIDP phosphotransferase (rxn02517_c0), EC 2.7.4.6
   ATP + dIDP <-> ADP + dITP  (cytosol)
   Genes: NZ_CP036532_1_1356073_1356492
   KEGG R03530; MetaNetX MNXR101934

9. ATP:dADP phosphotransferase (rxn00839_c0), EC 2.7.4.6
   ATP + dADP <-> ADP + dATP  (cytosol)
   Genes: NZ_CP036532_1_1356073_1356492
   KEGG R01137; MetaNetX MNXR101940

10. ATP:dGDP phosphotransferase (rxn01353_c0), EC 2.7.4.6
   ATP + dGDP <-> ADP + dGTP  (cytosol)
   Genes: NZ_CP036532_1_1356073_1356492
   KEGG R01857; MetaNetX MNXR96118

11. ATP:dCDP phosphotransferase (rxn01673_c0), EC 2.7.4.6
   ATP + dCDP <-> ADP + dCTP  (cytosol)
   Genes: NZ_CP036532_1_1356073_1356492
   KEGG R02326; MetaNetX MNXR101939

12. ATP:dUDP phosphotransferase (rxn01678_c0), EC 2.7.4.6
   ATP + dUDP <-> ADP + dUTP  (cytosol)
   Genes: NZ_CP036532_1_1356073_1356492
   KEGG R02331; MetaNetX MNXR101938

13. 2'-Deoxyadenosine 5'-diphosphate:oxidized-thioredoxin 2'-oxidoreductase (rxn05231_c0), EC 1.17.4.1
   ADP + trdrd -> H2O + dADP + trdox  (cytosol)
   Genes: NZ_CP036532_1_1651838_1648530
   KEGG R02017; MetaNetX MNXR104060

14. 2'-Deoxyribonucleoside diphosphate:oxidized-thioredoxin 2'-oxidoreductase (rxn06641_c0), EC 1.17.4.1
   H2O + trdox + 2'-Deoxyribonucleoside diphosphate <-> trdrd + Ribonucleoside diphosphate  (cytosol)
   Genes: NZ_CP036532_1_1651838_1648530
   KEGG R04294; MetaNetX MNXR108790

15. 2'-Deoxyguanosine 5'-diphosphate:oxidized-thioredoxin 2'-oxidoreductase (rxn05233_c0), EC 1.17.4.1
   GDP + trdrd -> H2O + dGDP + trdox  (cytosol)
   Genes: NZ_CP036532_1_1651838_1648530
   KEGG R02019; MetaNetX MNXR104062

16. 2'-Deoxyuridine 5'-diphosphate:oxidized-thioredoxin 2'-oxidoreductase (rxn06075_c0), EC 1.17.4.1
   UDP + trdrd -> H2O + dUDP + trdox  (cytosol)
   Genes: NZ_CP036532_1_1651838_1648530
   KEGG R02018; MetaNetX MNXR104066

17. 2'-Deoxycytidine diphosphate:oxidized-thioredoxin 2'-oxidoreductase (rxn06076_c0), EC 1.17.4.1
   CDP + trdrd -> H2O + dCDP + trdox  (cytosol)
   Genes: NZ_CP036532_1_1651838_1648530
   KEGG R02024; MetaNetX MNXR104064

Genes: NZ_CP036532_1_1356073_1356492, NZ_CP036532_1_1651838_1648530